Organism: Ovis aries

Ligands in cell-cell communication lists:
1. CNIH2: listed by ConnectomeDB2025; inferred from the human pair; PMID 23522044
2. PRRT1: listed by ConnectomeDB2025; inferred from the human pair; PMID 34408636

Receptor: GRIA1